Organism: Oryza sativa Kitaake
Source: MapMan bin assignment (PLAZA 5.0)

DSP complex (7):
OsKitaake01g002800 OsKitaake01g064100 OsKitaake03g107100 OsKitaake03g107200 OsKitaake03g133300 OsKitaake03g418300 OsKitaake11g048050

MapMan bin: RNA processing > RNA 3'-end processing > snRNA maturation
Identifier: 16.3.2
Parent bin: RNA processing > RNA 3'-end processing
Child terms with annotated genes: RNA processing > RNA 3'-end processing > snRNA maturation > DSP snRNA processing complex (7)
